Organism: Utricularia gibba
Source: MapMan bin assignment (PLAZA 5.0)

Genes assigned to this bin (1):
- unitig_62.g23151

MapMan bin: Carbohydrate metabolism > starch metabolism > degradation > dephosphorylation > alpha-amylase-binding scaffold protein (LSF1)
Identifier: 3.2.3.2.3
Parent bin: Carbohydrate metabolism > starch metabolism > degradation > dephosphorylation
